# Polyketide sugar unit biosynthesis - Kibdelosporangium phytohabitans
KEGG pathway kphy00523
Organism: Kibdelosporangium phytohabitans (Prokaryotes > Bacteria > Actinomycetota > Kibdelosporangium)
The steps and any description are KEGG's general ones. This genome's genes are matched to them by orthology.
Class: Metabolism > Metabolism of terpenoids and polyketides

[dTDP-L-Rha biosynthesis, Glc-1P => dTDP-L-Rha (module M00793, complete in this genome)]
(1) D-Glucose 1-phosphate => dTDP-glucose. dTTP + D-Glucose 1-phosphate <=> Diphosphate + dTDP-glucose (R02328, EC 2.7.7.24). Catalysed by glucose-1-phosphate thymidylyltransferase: AOZ06_22650, AOZ06_23345, AOZ06_32290, AOZ06_50125.
(2) dTDP-glucose => dTDP-4-oxo-6-deoxy-D-glucose. dTDP-glucose <=> dTDP-4-oxo-6-deoxy-D-glucose + H2O (R06513, EC 4.2.1.46). Catalysed by dTDP-glucose 4,6-dehydratase: AOZ06_23385, AOZ06_29650, AOZ06_48225.
(3) dTDP-4-oxo-6-deoxy-D-glucose <=> dTDP-4-dehydro-beta-L-rhamnose (R06514, EC 5.1.3.13). Catalysed by dTDP-4-dehydrorhamnose 3,5-epimerase: AOZ06_50985.
(4) dTDP-4-dehydro-beta-L-rhamnose => dTDP-L-rhamnose. dTDP-L-rhamnose + NADP+ <=> dTDP-4-dehydro-beta-L-rhamnose + NADPH + H+ (R02777, EC 1.1.1.133). Catalysed by dTDP-4-dehydrorhamnose reductase: AOZ06_48220.

[dTDP-L-megosamine biosynthesis (module M00800, partly present)]
(1) dTDP-4-oxo-6-deoxy-D-glucose => dTDP-3,4-dioxo-2,6-dideoxy-D-glucose. dTDP-4-oxo-6-deoxy-D-glucose <=> dTDP-3,4-dioxo-2,6-dideoxy-D-glucose + H2O (R05518, EC 4.2.1.159). Catalysed by dTDP-4-dehydro-6-deoxy-alpha-D-glucopyranose 2,3-dehydratase: AOZ06_22485, AOZ06_23375.
(2) dTDP-3,4-dioxo-2,6-dideoxy-D-glucose => dTDP-3-amino-2,3,6-trideoxy-4-keto-D-glucose. dTDP-3,4-dioxo-2,6-dideoxy-D-glucose + L-Glutamate <=> dTDP-3-amino-2,3,6-trideoxy-4-keto-D-glucose + 2-Oxoglutarate (R06631, EC 2.6.1.-). Catalysed by dTDP-3-amino-2,3,6-trideoxy-4-keto-D-glucose/dTDP-3-amino-3,4,6-trideoxy-alpha-D-glucose/dTDP-2,6-dideoxy-D-kanosamine transaminase: AOZ06_22490, AOZ06_23370.
(3) dTDP-3-amino-2,3,6-trideoxy-4-keto-D-glucose => dTDP-3-N,N-dimethylamino-2,3,6-trideoxy-4-keto-D-glucose. Reaction R11045. No gene is listed for this step.
(4) dTDP-3-N,N-dimethylamino-2,3,6-trideoxy-4-keto-D-glucose <=> dTDP-3-N,N-dimethylamino-4-oxo-2,3,6-trideoxy-L-allose (R11046, EC 5.1.3.-). Catalysed by 5-epimerase: AOZ06_22540, AOZ06_23380.
(5) dTDP-3-N,N-dimethylamino-4-oxo-2,3,6-trideoxy-L-allose => dTDP-L-megosamine. Reaction R11047. No gene is listed for this step.

[Further reactions]
* dTDP-3-methyl-4-oxo-2,6-dideoxy-D-glucose <=> dTDP-3-methyl-4-oxo-2,6-dideoxy-L-allose (R08934, EC 5.1.3.-). Catalysed by 5-epimerase: AOZ06_22540, AOZ06_23380.
* dTDP-4-oxo-2,6-dideoxy-D-allose <=> dTDP-4-oxo-2,6-dideoxy-L-mannose (R06433, EC 5.1.3.-). Catalysed by 5-epimerase: AOZ06_22540, AOZ06_23380.
* dTDP-3-oxo-4,6-dideoxy-D-glucose => dTDP-3-amino-3,4,6-trideoxy-D-glucose. dTDP-3-oxo-4,6-dideoxy-D-glucose + L-Glutamate <=> dTDP-3-amino-3,4,6-trideoxy-D-glucose + 2-Oxoglutarate (R06426, EC 2.6.1.106). Catalysed by dTDP-3-amino-2,3,6-trideoxy-4-keto-D-glucose/dTDP-3-amino-3,4,6-trideoxy-alpha-D-glucose/dTDP-2,6-dideoxy-D-kanosamine transaminase: AOZ06_22490, AOZ06_23370.
* dTDP-3-oxo-2,6-dideoxy-D-glucose <=> dTDP-2,6-dideoxy-D-kanosamine (R08928). Catalysed by dTDP-3-amino-2,3,6-trideoxy-4-keto-D-glucose/dTDP-3-amino-3,4,6-trideoxy-alpha-D-glucose/dTDP-2,6-dideoxy-D-kanosamine transaminase: AOZ06_22490, AOZ06_23370.
* dTDP-6-deoxy-beta-L-talose <=> dTDP-L-rhamnose (R10279, EC 5.1.3.25). Catalysed by dTDP-L-rhamnose 4-epimerase: AOZ06_04535, AOZ06_05520, AOZ06_32190.

[Compounds on the reference map, across all species]
D-Glucose 1-phosphate; dTDP-4-dehydro-beta-L-rhamnose; dTDP-glucose; dTDP-6-deoxy-beta-L-talose; dTDP-L-rhamnose; dTDP-4-amino-4,6-dideoxy-D-glucose; dTDP-D-glucuronate; dTDP-3,4-dioxo-2,6-dideoxy-D-glucose; dTDP-D-fucose; dTDP-4-dimethylamino-4,6-dideoxy-5-C-methyl-D-allose; dTDP-4-oxo-5-C-methyl-L-rhamnose; dTDP-4-amino-4,6-dideoxy-5-C-methyl-D-allose; dTDP-4-oxo-6-deoxy-D-glucose; dTDP-3-oxo-6-deoxy-D-glucose; dTDP-3-oxo-4,6-dideoxy-D-glucose; dTDP-3-amino-3,4,6-trideoxy-D-glucose; dTDP-D-desosamine; dTDP-6-deoxy-D-allose; dTDP-3-methyl-4-oxo-2,6-dideoxy-L-allose; dTDP-L-mycarose; Maltol; dTDP-L-megosamine; dTDP-L-olivose; dTDP-L-oleandrose; dTDP-4-oxo-2,6-dideoxy-D-glucose; dTDP-3-amino-3,6-dideoxy-D-glucose; dTDP-4-oxo-6-deoxy-D-allose; dTDP-4-oxo-2,6-dideoxy-L-mannose; dTDP-4-oxo-2,6-dideoxy-D-allose; dTDP-D-mycaminose; dTDP-3-amino-2,3,6-trideoxy-4-keto-D-glucose; dTDP-5-dimethyl-L-lyxose; dTDP-3-oxo-2,6-dideoxy-D-glucose; dTDP-2,6-dideoxy-D-kanosamine; dTDP-D-angolosamine; dTDP-4-oxo-2,3,6-trideoxy-D-glucose; dTDP-4-amino-2,3,4,6-tetradeoxy-D-glucose; dTDP-D-forosamine; dTDP-3-methyl-4-oxo-2,6-dideoxy-D-glucose; dTDP-3-amino-3,6-dideoxy-alpha-D-galactopyranose; dTDP-3-dimethylamino-3,6-dideoxy-alpha-D-galactopyranose; dTDP-3-dehydro-6-deoxy-alpha-D-galactopyranose; dTDP-3-acetamido-3,6-dideoxy-alpha-D-galactopyranose; dTDP-alpha-D-fucofuranose; dTDP-3-O-methyl-4-oxo-2,6-dideoxy-L-mannose; dTDP-3-N,N-dimethylamino-2,3,6-trideoxy-4-keto-D-glucose; dTDP-3-N,N-dimethylamino-4-oxo-2,3,6-trideoxy-L-allose; dTDP-4-hydroxyamino-4,6-dideoxy-alpha-D-glucose; dTDP-4-deoxy-4-thio-alpha-D-digitoxose; dTDP-3-O-methyl-beta-L-rhamnose; dTDP-4-oxo-alpha-D-xylose; dTDP-4-oxo-2-deoxy-alpha-D-pentos-2-ene; dTDP-4-oxo-2-deoxy-beta-L-xylose; dTDP-4-amino-2,4-dideoxy-beta-L-xylose; dTDP-4-methylamino-2,4-dideoxy-beta-L-xylose; dTDP-4-ethylamino-3-O-methyl-2,4-dideoxy-L-threo-pentopyranose; dTDP-3-methyl-4-oxo-alpha-D-ribopyranose; dTDP-madurosamine

[Modules complete in this genome]
* dTDP-L-Rha biosynthesis, Glc-1P => dTDP-L-Rha (M00793)

[Related pathways]
* Novobiocin biosynthesis; Amino sugar and nucleotide sugar metabolism; Streptomycin biosynthesis; Biosynthesis of enediyne antibiotics
